A KEGG organism pathway
Organism: Rahnella victoriana (Prokaryotes > Bacteria > Enterobacteria > Rahnella)
Derived from the reference map by orthology, which does not show that the pathway is active here.

## Reaction sequence 1
Step 1: Acetyl-[acyl-carrier protein] + Malonyl-[acyl-carrier protein] => Acetoacetyl-[acp]. Acetyl-[acyl-carrier protein] + Malonyl-[acyl-carrier protein] <=> Acetoacetyl-[acp] + CO2 + Acyl-carrier protein (R04355, EC 2.3.1.179, 2.3.1.41). Catalysed by 3-oxoacyl-[acyl-carrier-protein] synthase I: J9880_12200, fabB (J9880_13910); 3-oxoacyl-[acyl-carrier-protein] synthase II: fabF (J9880_00590), fabF (J9880_07385), J9880_12215, J9880_16875.
Step 2: Acetoacetyl-[acp] <=> (3R)-3-Hydroxybutanoyl-[acyl-carrier protein]. (3R)-3-Hydroxybutanoyl-[acyl-carrier protein] + NADP+ <=> Acetoacetyl-[acp] + NADPH + H+ (R04533, EC 1.1.1.100). Catalysed by 3-oxoacyl-[acyl-carrier protein] reductase: fabG (J9880_00600), J9880_05730, J9880_05870, J9880_12210, J9880_15920, J9880_16890, J9880_19100.
Step 3: (3R)-3-Hydroxybutanoyl-[acyl-carrier protein] <=> But-2-enoyl-[acyl-carrier protein]. (3R)-3-Hydroxybutanoyl-[acyl-carrier protein] <=> But-2-enoyl-[acyl-carrier protein] + H2O (R04428, EC 4.2.1.59). Catalysed by 3-hydroxyacyl-[acyl-carrier protein] dehydratase / trans-2-decenoyl-[acyl-carrier protein] isomerase: fabA (J9880_15465); 3-hydroxyacyl-[acyl-carrier-protein] dehydratase: fabZ (J9880_12000).
Step 4: But-2-enoyl-[acyl-carrier protein] <=> Butyryl-[acp]. Butyryl-[acp] + NAD+ <=> But-2-enoyl-[acyl-carrier protein] + NADH + H+ (R04429, EC 1.3.1.9). Catalysed by enoyl-[acyl-carrier protein] reductase / trans-2-enoyl-CoA reductase (NAD+): J9880_23250.
Step 5: Butyryl-[acp] + Malonyl-[acyl-carrier protein] => 3-Oxohexanoyl-[acp]. Butyryl-[acp] + Malonyl-[acyl-carrier protein] <=> 3-Oxohexanoyl-[acp] + CO2 + Acyl-carrier protein (R04952, EC 2.3.1.179, 2.3.1.41). Catalysed by 3-oxoacyl-[acyl-carrier-protein] synthase I: J9880_12200, fabB; 3-oxoacyl-[acyl-carrier-protein] synthase II: fabF, J9880_12215, J9880_16875.
Step 6: 3-Oxohexanoyl-[acp] <=> (3R)-3-Hydroxyhexanoyl-[acyl-carrier protein]. (3R)-3-Hydroxyhexanoyl-[acyl-carrier protein] + NADP+ <=> 3-Oxohexanoyl-[acp] + NADPH + H+ (R04953, EC 1.1.1.100). Catalysed by 3-oxoacyl-[acyl-carrier protein] reductase: fabG, J9880_05730, J9880_05870, J9880_12210, J9880_15920, J9880_16890, J9880_19100.
Step 7: (3R)-3-Hydroxyhexanoyl-[acyl-carrier protein] <=> trans-Hex-2-enoyl-[acp]. (3R)-3-Hydroxyhexanoyl-[acyl-carrier protein] <=> trans-Hex-2-enoyl-[acp] + H2O (R04954, EC 4.2.1.59). Catalysed by 3-hydroxyacyl-[acyl-carrier protein] dehydratase / trans-2-decenoyl-[acyl-carrier protein] isomerase: fabA; 3-hydroxyacyl-[acyl-carrier-protein] dehydratase: fabZ.
Step 8: trans-Hex-2-enoyl-[acp] <=> Hexanoyl-[acp]. Hexanoyl-[acp] + NAD+ <=> trans-Hex-2-enoyl-[acp] + NADH + H+ (R04955, EC 1.3.1.9). Catalysed by enoyl-[acyl-carrier protein] reductase / trans-2-enoyl-CoA reductase (NAD+): J9880_23250.
Step 9: Hexanoyl-[acp] + Malonyl-[acyl-carrier protein] => 3-Oxooctanoyl-[acp]. Hexanoyl-[acp] + Malonyl-[acyl-carrier protein] <=> 3-Oxooctanoyl-[acp] + CO2 + Acyl-carrier protein (R04957, EC 2.3.1.179, 2.3.1.41). Catalysed by 3-oxoacyl-[acyl-carrier-protein] synthase I: J9880_12200, fabB; 3-oxoacyl-[acyl-carrier-protein] synthase II: fabF, J9880_12215, J9880_16875.
Step 10: 3-Oxooctanoyl-[acp] <=> (3R)-3-Hydroxyoctanoyl-[acyl-carrier protein]. (3R)-3-Hydroxyoctanoyl-[acyl-carrier protein] + NADP+ <=> 3-Oxooctanoyl-[acp] + NADPH + H+ (R04536, EC 1.1.1.100). Catalysed by 3-oxoacyl-[acyl-carrier protein] reductase: fabG, J9880_05730, J9880_05870, J9880_12210, J9880_15920, J9880_16890, J9880_19100.
Step 11: (3R)-3-Hydroxyoctanoyl-[acyl-carrier protein] <=> trans-Oct-2-enoyl-[acp]. (3R)-3-Hydroxyoctanoyl-[acyl-carrier protein] <=> trans-Oct-2-enoyl-[acp] + H2O (R04537, EC 4.2.1.59). Catalysed by 3-hydroxyacyl-[acyl-carrier protein] dehydratase / trans-2-decenoyl-[acyl-carrier protein] isomerase: fabA; 3-hydroxyacyl-[acyl-carrier-protein] dehydratase: fabZ.
Step 12: trans-Oct-2-enoyl-[acp] <=> Octanoyl-[acp]. Octanoyl-[acp] + NAD+ <=> trans-Oct-2-enoyl-[acp] + NADH + H+ (R04958, EC 1.3.1.9). Catalysed by enoyl-[acyl-carrier protein] reductase / trans-2-enoyl-CoA reductase (NAD+): J9880_23250.
Step 13: Octanoyl-[acp] + Malonyl-[acyl-carrier protein] => 3-Oxodecanoyl-[acp]. Octanoyl-[acp] + Malonyl-[acyl-carrier protein] <=> 3-Oxodecanoyl-[acp] + CO2 + Acyl-carrier protein (R04960, EC 2.3.1.179, 2.3.1.41). Catalysed by 3-oxoacyl-[acyl-carrier-protein] synthase I: J9880_12200, fabB; 3-oxoacyl-[acyl-carrier-protein] synthase II: fabF, J9880_12215, J9880_16875.
Step 14: 3-Oxodecanoyl-[acp] <=> (3R)-3-Hydroxydecanoyl-[acyl-carrier protein]. (3R)-3-Hydroxydecanoyl-[acyl-carrier protein] + NADP+ <=> 3-Oxodecanoyl-[acp] + NADPH (R04534, EC 1.1.1.100). Catalysed by 3-oxoacyl-[acyl-carrier protein] reductase: fabG, J9880_05730, J9880_05870, J9880_12210, J9880_15920, J9880_16890, J9880_19100.
Step 15: (3R)-3-Hydroxydecanoyl-[acyl-carrier protein] <=> trans-Dec-2-enoyl-[acp]. (3R)-3-Hydroxydecanoyl-[acyl-carrier protein] <=> trans-Dec-2-enoyl-[acp] + H2O (R04535, EC 4.2.1.59). Catalysed by 3-hydroxyacyl-[acyl-carrier protein] dehydratase / trans-2-decenoyl-[acyl-carrier protein] isomerase: fabA; 3-hydroxyacyl-[acyl-carrier-protein] dehydratase: fabZ.
Step 16: trans-Dec-2-enoyl-[acp] <=> Decanoyl-[acp]. Decanoyl-[acp] + NAD+ <=> trans-Dec-2-enoyl-[acp] + NADH + H+ (R04961, EC 1.3.1.9). Catalysed by enoyl-[acyl-carrier protein] reductase / trans-2-enoyl-CoA reductase (NAD+): J9880_23250.
Step 17: Decanoyl-[acp] + Malonyl-[acyl-carrier protein] => 3-Oxododecanoyl-[acp]. Decanoyl-[acp] + Malonyl-[acyl-carrier protein] <=> 3-Oxododecanoyl-[acp] + CO2 + Acyl-carrier protein (R04963, EC 2.3.1.179, 2.3.1.41). Catalysed by 3-oxoacyl-[acyl-carrier-protein] synthase I: J9880_12200, fabB; 3-oxoacyl-[acyl-carrier-protein] synthase II: fabF, J9880_12215, J9880_16875.
Step 18: 3-Oxododecanoyl-[acp] <=> (3R)-3-Hydroxydodecanoyl-[acyl-carrier protein]. (3R)-3-Hydroxydodecanoyl-[acyl-carrier protein] + NADP+ <=> 3-Oxododecanoyl-[acp] + NADPH + H+ (R04964, EC 1.1.1.100). Catalysed by 3-oxoacyl-[acyl-carrier protein] reductase: fabG, J9880_05730, J9880_05870, J9880_12210, J9880_15920, J9880_16890, J9880_19100.
Step 19: (3R)-3-Hydroxydodecanoyl-[acyl-carrier protein] <=> trans-Dodec-2-enoyl-[acp]. (3R)-3-Hydroxydodecanoyl-[acyl-carrier protein] <=> trans-Dodec-2-enoyl-[acp] + H2O (R04965, EC 4.2.1.59). Catalysed by 3-hydroxyacyl-[acyl-carrier protein] dehydratase / trans-2-decenoyl-[acyl-carrier protein] isomerase: fabA; 3-hydroxyacyl-[acyl-carrier-protein] dehydratase: fabZ.
Step 20: trans-Dodec-2-enoyl-[acp] <=> Dodecanoyl-[acyl-carrier protein]. Dodecanoyl-[acyl-carrier protein] + NAD+ <=> trans-Dodec-2-enoyl-[acp] + NADH + H+ (R04724, EC 1.3.1.9). Catalysed by enoyl-[acyl-carrier protein] reductase / trans-2-enoyl-CoA reductase (NAD+): J9880_23250.
Step 21: Dodecanoyl-[acyl-carrier protein] + Malonyl-[acyl-carrier protein] => 3-Oxotetradecanoyl-[acp]. Dodecanoyl-[acyl-carrier protein] + Malonyl-[acyl-carrier protein] <=> 3-Oxotetradecanoyl-[acp] + CO2 + Acyl-carrier protein (R04726, EC 2.3.1.179, 2.3.1.41). Catalysed by 3-oxoacyl-[acyl-carrier-protein] synthase I: J9880_12200, fabB; 3-oxoacyl-[acyl-carrier-protein] synthase II: fabF, J9880_12215, J9880_16875.
Step 22: 3-Oxotetradecanoyl-[acp] <=> (3R)-3-Hydroxytetradecanoyl-[acyl-carrier protein]. (3R)-3-Hydroxytetradecanoyl-[acyl-carrier protein] + NADP+ <=> 3-Oxotetradecanoyl-[acp] + NADPH + H+ (R04566, EC 1.1.1.100). Catalysed by 3-oxoacyl-[acyl-carrier protein] reductase: fabG, J9880_05730, J9880_05870, J9880_12210, J9880_15920, J9880_16890, J9880_19100.
Step 23: (3R)-3-Hydroxytetradecanoyl-[acyl-carrier protein] <=> trans-Tetradec-2-enoyl-[acp]. (3R)-3-Hydroxytetradecanoyl-[acyl-carrier protein] <=> trans-Tetradec-2-enoyl-[acp] + H2O (R04568, EC 4.2.1.59). Catalysed by 3-hydroxyacyl-[acyl-carrier protein] dehydratase / trans-2-decenoyl-[acyl-carrier protein] isomerase: fabA; 3-hydroxyacyl-[acyl-carrier-protein] dehydratase: fabZ.
Step 24: trans-Tetradec-2-enoyl-[acp] <=> Tetradecanoyl-[acp]. Tetradecanoyl-[acp] + NAD+ <=> trans-Tetradec-2-enoyl-[acp] + NADH + H+ (R04966, EC 1.3.1.9). Catalysed by enoyl-[acyl-carrier protein] reductase / trans-2-enoyl-CoA reductase (NAD+): J9880_23250.
Step 25: Tetradecanoyl-[acp] + Malonyl-[acyl-carrier protein] => 3-Oxohexadecanoyl-[acp]. Tetradecanoyl-[acp] + Malonyl-[acyl-carrier protein] <=> 3-Oxohexadecanoyl-[acp] + CO2 + Acyl-carrier protein (R04968, EC 2.3.1.179, 2.3.1.41). Catalysed by 3-oxoacyl-[acyl-carrier-protein] synthase I: J9880_12200, fabB; 3-oxoacyl-[acyl-carrier-protein] synthase II: fabF, J9880_12215, J9880_16875.
Step 26: 3-Oxohexadecanoyl-[acp] <=> (3R)-3-Hydroxypalmitoyl-[acyl-carrier protein]. (3R)-3-Hydroxypalmitoyl-[acyl-carrier protein] + NADP+ <=> 3-Oxohexadecanoyl-[acp] + NADPH + H+ (R04543, EC 1.1.1.100). Catalysed by 3-oxoacyl-[acyl-carrier protein] reductase: fabG, J9880_05730, J9880_05870, J9880_12210, J9880_15920, J9880_16890, J9880_19100.
Step 27: (3R)-3-Hydroxypalmitoyl-[acyl-carrier protein] <=> trans-Hexadec-2-enoyl-[acp]. (3R)-3-Hydroxypalmitoyl-[acyl-carrier protein] <=> trans-Hexadec-2-enoyl-[acp] + H2O (R04544, EC 4.2.1.59). Catalysed by 3-hydroxyacyl-[acyl-carrier protein] dehydratase / trans-2-decenoyl-[acyl-carrier protein] isomerase: fabA; 3-hydroxyacyl-[acyl-carrier-protein] dehydratase: fabZ.
Step 28: trans-Hexadec-2-enoyl-[acp] <=> Hexadecanoyl-[acp]. Hexadecanoyl-[acp] + NAD+ <=> trans-Hexadec-2-enoyl-[acp] + NADH + H+ (R04969, EC 1.3.1.9). Catalysed by enoyl-[acyl-carrier protein] reductase / trans-2-enoyl-CoA reductase (NAD+): J9880_23250.

## Reaction sequence 2 (genes listed for only part of it)
Step 1: Acetyl-CoA <=> Malonyl-CoA. ATP + Acetyl-CoA + HCO3- <=> ADP + Orthophosphate + Malonyl-CoA (R00742, EC 6.4.1.2). Catalysed by acetyl-CoA carboxylase, biotin carboxylase subunit: accC (J9880_05565); acetyl-CoA carboxylase carboxyl transferase subunit alpha: accA (J9880_12025); acetyl-CoA carboxylase carboxyl transferase subunit beta: accD (J9880_13975); acetyl-CoA carboxylase biotin carboxyl carrier protein: accB (J9880_05560).
Step 2: Malonyl-CoA => Malonyl-[acyl-carrier protein]. Malonyl-CoA + Acyl-carrier protein <=> CoA + Malonyl-[acyl-carrier protein] (R01626, EC 2.3.1.39). Catalysed by [acyl-carrier-protein] S-malonyltransferase: fabD (J9880_00605).
Step 3: From the substrate of step 1: Acetyl-CoA => Acetyl-[acyl-carrier protein]. Reaction R01624. No gene is listed for this step.
Step 4: Acetyl-[acyl-carrier protein] + Malonyl-[acyl-carrier protein] => Acetoacetyl-[acp]. Reaction R04355 (J9880_12200, fabB, fabF, J9880_12215, J9880_16875), as in step 1 of reaction sequence 1.
- Alternative to steps 3-4: Acetyl-CoA + Malonyl-[acyl-carrier protein] => Acetoacetyl-[acp]. Acetyl-CoA + Malonyl-[acyl-carrier protein] <=> Acetoacetyl-[acp] + CoA + CO2 (R10707, EC 2.3.1.180). Catalysed by 3-oxoacyl-[acyl-carrier-protein] synthase III: J9880_00610.

## Further reactions
- Hexadecanoic acid => Palmitoyl-CoA. ATP + Hexadecanoic acid + CoA <=> AMP + Palmitoyl-CoA + Diphosphate (R01280, EC 6.2.1.3). Catalysed by long-chain-fatty-acid---CoA ligase: J9880_04235, fadD (J9880_19380).
- Acyl-[acyl-carrier protein] + Malonyl-[acyl-carrier protein] => 3-Oxoacyl-[acyl-carrier protein]. Acyl-[acyl-carrier protein] + Malonyl-[acyl-carrier protein] <=> 3-Oxoacyl-[acyl-carrier protein] + CO2 + Acyl-carrier protein (R02768, EC 2.3.1.179, 2.3.1.41). Catalysed by 3-oxoacyl-[acyl-carrier-protein] synthase I: J9880_12200, fabB; 3-oxoacyl-[acyl-carrier-protein] synthase II: fabF, J9880_12215, J9880_16875.
- 3-Oxoacyl-[acyl-carrier protein] <=> (3R)-3-Hydroxyacyl-[acyl-carrier protein]. (3R)-3-Hydroxyacyl-[acyl-carrier protein] + NADP+ <=> 3-Oxoacyl-[acyl-carrier protein] + NADPH + H+ (R02767, EC 1.1.1.100). Catalysed by 3-oxoacyl-[acyl-carrier protein] reductase: fabG, J9880_05730, J9880_05870, J9880_12210, J9880_15920, J9880_16890, J9880_19100.
- (3R)-3-Hydroxyacyl-[acyl-carrier protein] <=> trans-2,3-Dehydroacyl-[acyl-carrier protein]. (3R)-3-Hydroxyacyl-[acyl-carrier protein] <=> trans-2,3-Dehydroacyl-[acyl-carrier protein] + H2O (R10208, EC 4.2.1.59). Catalysed by 3-hydroxyacyl-[acyl-carrier protein] dehydratase / trans-2-decenoyl-[acyl-carrier protein] isomerase: fabA; 3-hydroxyacyl-[acyl-carrier-protein] dehydratase: fabZ.
- trans-2,3-Dehydroacyl-[acyl-carrier protein] <=> Acyl-[acyl-carrier protein]. Acyl-[acyl-carrier protein] + NAD+ <=> trans-2,3-Dehydroacyl-[acyl-carrier protein] + NADH + H+ (R01403, EC 1.3.1.9). Catalysed by enoyl-[acyl-carrier protein] reductase / trans-2-enoyl-CoA reductase (NAD+): J9880_23250.
- Hexadecanoyl-[acp] + Malonyl-[acyl-carrier protein] => 3-Oxostearoyl-[acp]. Hexadecanoyl-[acp] + Malonyl-[acyl-carrier protein] <=> 3-Oxostearoyl-[acp] + Acyl-carrier protein + CO2 (R07762, EC 2.3.1.179, 2.3.1.41). Catalysed by 3-oxoacyl-[acyl-carrier-protein] synthase I: J9880_12200, fabB; 3-oxoacyl-[acyl-carrier-protein] synthase II: fabF, J9880_12215, J9880_16875.
- 3-Oxostearoyl-[acp] <=> (3R)-3-Hydroxyoctadecanoyl-[acyl-carrier protein]. 3-Oxostearoyl-[acp] + NADPH + H+ <=> (3R)-3-Hydroxyoctadecanoyl-[acyl-carrier protein] + NADP+ (R07763, EC 1.1.1.100). Catalysed by 3-oxoacyl-[acyl-carrier protein] reductase: fabG, J9880_05730, J9880_05870, J9880_12210, J9880_15920, J9880_16890, J9880_19100.
- (3R)-3-Hydroxyoctadecanoyl-[acyl-carrier protein] <=> (2E)-Octadecenoyl-[acp]. (3R)-3-Hydroxyoctadecanoyl-[acyl-carrier protein] <=> (2E)-Octadecenoyl-[acp] + H2O (R07764, EC 2.3.1.-, 4.2.1.-). Catalysed by 3-hydroxyacyl-[acyl-carrier-protein] dehydratase: fabZ.
- trans-Dec-2-enoyl-[acp] <=> cis-Dec-3-enoyl-[acp] (R07639, EC 5.3.3.14). Catalysed by 3-hydroxyacyl-[acyl-carrier protein] dehydratase / trans-2-decenoyl-[acyl-carrier protein] isomerase: fabA.
- Long-chain fatty acid => Long-chain acyl-CoA. ATP + Long-chain fatty acid + CoA <=> AMP + Diphosphate + Long-chain acyl-CoA (R00390, EC 6.2.1.3). Catalysed by long-chain-fatty-acid---CoA ligase: J9880_04235, fadD.

## Other genes on the map
- acpP (J9880_00595): acyl carrier protein [K02078]
- J9880_12150: phosphopantetheine-binding protein [K02078]
- J9880_12155: acyl carrier protein [K02078]
- J9880_16885: acyl carrier protein [K02078]

## Compounds on the reference map, across all species
Acetyl-CoA; Malonyl-CoA; Palmitoyl-CoA; Acyl-[acyl-carrier protein]; Acyl-carrier protein; Hexadecanoic acid; Malonate; Long-chain fatty acid; 3-Oxoacyl-[acyl-carrier protein]; trans-2,3-Dehydroacyl-[acyl-carrier protein]; (9Z)-Octadecenoic acid; Oleoyl-[acyl-carrier protein]; Malonyl-[acyl-carrier protein]; (3R)-3-Hydroxyacyl-[acyl-carrier protein]; Octadecanoic acid; Decanoic acid; Dodecanoic acid; Long-chain acyl-CoA; Acetyl-[acyl-carrier protein]; Octadecanoyl-[acyl-carrier protein]; cis-Dec-3-enoyl-[acp]; But-2-enoyl-[acyl-carrier protein]; (3R)-3-Hydroxybutanoyl-[acyl-carrier protein]; (3R)-3-Hydroxydecanoyl-[acyl-carrier protein]; (3R)-3-Hydroxyoctanoyl-[acyl-carrier protein]; (3R)-3-Hydroxypalmitoyl-[acyl-carrier protein]; (3R)-3-Hydroxytetradecanoyl-[acyl-carrier protein]; Dodecanoyl-[acyl-carrier protein]; Acetoacetyl-[acp]; Butyryl-[acp]; 3-Oxohexanoyl-[acp]; (3R)-3-Hydroxyhexanoyl-[acyl-carrier protein]; trans-Hex-2-enoyl-[acp]; Hexanoyl-[acp]; 3-Oxooctanoyl-[acp]; trans-Oct-2-enoyl-[acp]; Octanoyl-[acp]; 3-Oxodecanoyl-[acp]; trans-Dec-2-enoyl-[acp]; Decanoyl-[acp]; 3-Oxododecanoyl-[acp]; (3R)-3-Hydroxydodecanoyl-[acyl-carrier protein]; trans-Dodec-2-enoyl-[acp]; 3-Oxotetradecanoyl-[acp]; trans-Tetradec-2-enoyl-[acp]; Tetradecanoyl-[acp]; 3-Oxohexadecanoyl-[acp]; trans-Hexadec-2-enoyl-[acp]; Hexadecanoyl-[acp]; Octanoic acid; Tetradecanoic acid; (9Z)-Hexadecenoic acid; 3-Oxostearoyl-[acp]; (3R)-3-Hydroxyoctadecanoyl-[acyl-carrier protein]; (2E)-Octadecenoyl-[acp]; Hexadecenoyl-[acyl-carrier protein]; Long-chain acyl-[acyl-carrier protein]; n-7 Unsaturated acyl-[acyl-carrier protein]

This pathway is Fatty acid biosynthesis - Rahnella victoriana.
KEGG pathway rvc00061
Class: Metabolism > Lipid metabolism

## Modules complete in this genome
- beta-Oxidation, acyl-CoA synthesis (M00086)
- Fatty acid biosynthesis, initiation (M00082)
- Fatty acid biosynthesis, elongation (M00083)

## Related pathways
- Citrate cycle (TCA cycle); Fatty acid degradation; beta-Alanine metabolism; Glycerolipid metabolism; Glycerophospholipid metabolism; Pyruvate metabolism; Lipoic acid metabolism
